Tyrosine metabolism - Thalassospira lucentensis
KEGG pathway tlu00350
Organism: Thalassospira lucentensis (Prokaryotes > Bacteria > Alphaproteobacteria > Thalassospira)
The steps and any description are KEGG's general ones. This genome's genes are matched to them by orthology.
Class: Metabolism > Amino acid metabolism

[Tyrosine degradation, tyrosine => homogentisate (module M00044, partly present)]
Step 1: L-Tyrosine <=> 3-(4-Hydroxyphenyl)pyruvate. L-Tyrosine + 2-Oxoglutarate <=> 3-(4-Hydroxyphenyl)pyruvate + L-Glutamate (R00734, EC 2.6.1.1, 2.6.1.9). Catalysed by aspartate aminotransferase: R1T41_03950; histidinol-phosphate aminotransferase: hisC (R1T41_05305).
Step 2: 3-(4-Hydroxyphenyl)pyruvate => Homogentisate. 3-(4-Hydroxyphenyl)pyruvate + Oxygen <=> Homogentisate + CO2 (R02521, EC 1.13.11.27). Catalysed by 4-hydroxyphenylpyruvate dioxygenase: hppD (R1T41_10985).
Step 3: Homogentisate => 4-Maleylacetoacetate. Homogentisate + Oxygen <=> 4-Maleylacetoacetate (R02519, EC 1.13.11.5). Catalysed by homogentisate 1,2-dioxygenase: R1T41_04665, hmgA (R1T41_11020).
Step 4: 4-Maleylacetoacetate <=> 4-Fumarylacetoacetate (R03181, EC 5.2.1.2). Catalysed by maleylacetoacetate isomerase: maiA (R1T41_11030).
Step 5: 4-Fumarylacetoacetate => Acetoacetate + Fumarate. Acetoacetate + Fumarate <=> 4-Fumarylacetoacetate + H2O (R01364, EC 3.7.1.2). Catalysed by fumarylacetoacetate (FAA) hydrolase: R1T41_11025.

[Further reactions]
  5-Carboxymethyl-2-hydroxymuconate <=> 5-Carboxy-2-oxohept-3-enedioate (R04379, EC 5.3.3.10). Catalysed by 5-carboxymethyl-2-hydroxymuconate isomerase: R1T41_08875.
  3-Fumarylpyruvate => Pyruvate + Fumarate. 3-Fumarylpyruvate + H2O <=> Fumarate + Pyruvate (R01085, EC 3.7.1.20). Catalysed by fumarylpyruvate hydrolase: R1T41_11400.
  Succinate semialdehyde => Succinate. Succinate semialdehyde + NAD+ + H2O <=> Succinate + NADH + H+ (R00713, EC 1.2.1.16). Catalysed by succinate-semialdehyde dehydrogenase / glutarate-semialdehyde dehydrogenase: R1T41_00950, R1T41_10635, R1T41_14240.
  Succinate semialdehyde => Succinate. Succinate semialdehyde + NADP+ + H2O <=> Succinate + NADPH + H+ (R00714, EC 1.2.1.16, 1.2.1.79). Catalysed by succinate-semialdehyde dehydrogenase / glutarate-semialdehyde dehydrogenase: R1T41_00950, R1T41_10635, R1T41_14240.
  3,4-Dihydroxyphenylethyleneglycol <=> 3,4-Dihydroxymandelaldehyde. 3,4-Dihydroxyphenylethyleneglycol + NAD+ <=> 3,4-Dihydroxymandelaldehyde + NADH + H+ (R04880, EC 1.1.1.1). Catalysed by alcohol dehydrogenase: R1T41_03980; S-(hydroxymethyl)glutathione dehydrogenase / alcohol dehydrogenase: R1T41_05745; alcohol dehydrogenase, propanol-preferring: R1T41_03980, adhP (R1T41_20820).
